Organism: Cucumis sativus
Source: CucumberCyc enzyme list, placed on PMN pathways by enzyme name (computationally predicted pathway/genome database)

Reactions in order:
1. 5-hydroxy-CTP + H2O => 5-hydroxy-CMP + diphosphate + H+ (EC 3.6.1)
   no enzyme is linked to this step in the database
2. dUTP + H2O => H+ + dUMP + diphosphate (EC 3.6.1.23, 3.6.1.9)
   no enzyme is linked to this step in the database
3. dCTP + H2O => H+ + dCMP + diphosphate (EC 3.6.1.9, 3.6.1.12, 3.6.1.65)
   enzyme: dCTP pyrophosphohydrolase, encoded by Cucsa.197980, Cucsa.255520, Cucsa.094990, Cucsa.387950

Genes (4): Cucsa.197980, Cucsa.255520, Cucsa.094990, Cucsa.387950

This is the pathway pyrimidine deoxyribonucleotides dephosphorylation

Identifier: PWY-7206
Pathway class: Metabolic Clusters; Pyrimidine Deoxyribonucleoside Degradation
Evidence in the reference record: experimental
